EMBL GEMs Salibacterium qingdaonense CGMCC 1 6134: Galactose metabolism
Organism: Salibacterium qingdaonense CGMCC 1 6134
4 reactions and 2 genes.
The model file names no subsystems; reactions are grouped by the subsystem or pathway that their identifiers have in BiGG, VMH, KEGG or MetaCyc, so a group may be only a fragment of its pathway.

1. Galactose 1 phosphate uridylyltransferase (GALT), EC 2.7.7.64
   Alpha-D-Galactose 1-phosphate + H+ + UTP <-> Diphosphate + UDPgalactose  (cytosol)
   Genes: WP_090926416.1

2. Raffinose galactohydrolase (RAFGH), EC 3.2.1.22
   H2O + Raffinose -> D-Galactose + Sucrose  (cytosol)
   Genes: WP_090927567.1

3. Beta-glucuronidase (tryptophanyl) (GLCAASE3)
   H2O + Tryptophanyl-beta-D-glucuronide -> D-Glucuronate + H+ + L-Tryptophan  (cytosol)

4. Glucuronosyltransferase (tryptophanyl) (GLCURT)
   L-Tryptophan + UDP-D-glucuronate <-> UDP + Tryptophanyl-beta-D-glucuronide  (cytosol)

Genes: WP_090926416.1, WP_090927567.1